# Steroid biosynthesis - Huiozyma naganishii
KEGG pathway kng00100
Organism: Huiozyma naganishii (Eukaryotes > Fungi > Ascomycetes > Saccharomycetes)
Derived from the reference map by orthology, which does not show that the pathway is active here.
Class: Metabolism > Lipid metabolism

Ergocalciferol biosynthesis, FPP => ergosterol/ergocalciferol (module M00102, complete in this genome):
1. trans,trans-Farnesyl diphosphate => Presqualene diphosphate. 2 trans,trans-Farnesyl diphosphate <=> Diphosphate + Presqualene diphosphate (R00702, EC 2.5.1.21). Catalysed by farnesyl-diphosphate farnesyltransferase: KNAG0K00660 (KNAG_0K00660).
2. Presqualene diphosphate => Squalene. Presqualene diphosphate + NADPH + H+ <=> Diphosphate + Squalene + NADP+ (R02872, EC 2.5.1.21). Catalysed by farnesyl-diphosphate farnesyltransferase: KNAG0K00660.
3. Squalene => (S)-2,3-Epoxysqualene. Squalene + Oxygen + [Reduced NADPH---hemoprotein reductase] <=> (S)-2,3-Epoxysqualene + [Oxidized NADPH---hemoprotein reductase] + H2O (R02874, EC 1.14.14.17). Catalysed by squalene monooxygenase: KNAG0H02660 (KNAG_0H02660).
4. (S)-2,3-Epoxysqualene <=> Lanosterol (R03199, EC 5.4.99.7). Catalysed by lanosterol synthase: KNAG0B04580 (KNAG_0B04580).
5. Lanosterol => 4,4-Dimethyl-5alpha-cholesta-8,14,24-trien-3beta-ol. Lanosterol + 3 [Reduced NADPH---hemoprotein reductase] + 3 Oxygen <=> 4,4-Dimethyl-5alpha-cholesta-8,14,24-trien-3beta-ol + Formate + 3 [Oxidized NADPH---hemoprotein reductase] + 4 H2O (R05640, EC 1.14.14.154). Catalysed by sterol 14alpha-demethylase: KNAG0B03340 (KNAG_0B03340).
6. 4,4-Dimethyl-5alpha-cholesta-8,14,24-trien-3beta-ol => 14-Demethyllanosterol. 14-Demethyllanosterol + NADP+ <=> 4,4-Dimethyl-5alpha-cholesta-8,14,24-trien-3beta-ol + NADPH + H+ (R05639, EC 1.3.1.70). Catalysed by Delta14-sterol reductase: KNAG0K02230 (KNAG_0K02230).
7. 14-Demethyllanosterol => 4alpha-Methylzymosterol-4-carboxylate. 14-Demethyllanosterol + 6 Ferrocytochrome b5 + 3 Oxygen + 6 H+ <=> 4alpha-Methylzymosterol-4-carboxylate + 6 Ferricytochrome b5 + 4 H2O (R07509, EC 1.14.18.9). Catalysed by methylsterol monooxygenase: KNAG0D04120 (KNAG_0D04120).
8. 4alpha-Methylzymosterol-4-carboxylate => 3-Keto-4-methylzymosterol. 4alpha-Methylzymosterol-4-carboxylate + NADP+ <=> 3-Keto-4-methylzymosterol + NADPH + H+ + CO2 (R07494, EC 1.1.1.170). Catalysed by sterol-4alpha-carboxylate 3-dehydrogenase (decarboxylating): KNAG0D03430 (KNAG_0D03430).
9. 3-Keto-4-methylzymosterol => 4alpha-Methylzymosterol. 3-Keto-4-methylzymosterol + NADPH + H+ <=> 4alpha-Methylzymosterol + NADP+ (R07495, EC 1.1.1.270). Catalysed by 3-keto steroid reductase: KNAG0G02190 (KNAG_0G02190), KNAG0I01040 (KNAG_0I01040).
10. 4alpha-Methylzymosterol => 4alpha-Carboxy-5alpha-cholesta-8,24-dien-3beta-ol. 4alpha-Methylzymosterol + 6 Ferrocytochrome b5 + 3 Oxygen + 6 H+ <=> 4alpha-Carboxy-5alpha-cholesta-8,24-dien-3beta-ol + 6 Ferricytochrome b5 + 4 H2O (R12403, EC 1.14.18.9). Catalysed by methylsterol monooxygenase: KNAG0D04120.
11. 4alpha-Carboxy-5alpha-cholesta-8,24-dien-3beta-ol => Zymosterone. 4alpha-Carboxy-5alpha-cholesta-8,24-dien-3beta-ol + NADP+ <=> Zymosterone + NADPH + H+ + CO2 (R12404, EC 1.1.1.170). Catalysed by sterol-4alpha-carboxylate 3-dehydrogenase (decarboxylating): KNAG0D03430.
12. Zymosterone => Zymosterol. Zymosterone + NADPH + H+ <=> Zymosterol + NADP+ (R12405, EC 1.1.1.270). Catalysed by 3-keto steroid reductase: KNAG0G02190, KNAG0I01040.
13. Zymosterol => Fecosterol. S-Adenosyl-L-methionine + Zymosterol <=> S-Adenosyl-L-homocysteine + Fecosterol (R04427, EC 2.1.1.41). Catalysed by sterol 24-C-methyltransferase: KNAG0B03670 (KNAG_0B03670).
14. Fecosterol <=> Episterol (R07497). Catalysed by C-8 sterol isomerase: KNAG0I02410 (KNAG_0I02410).
15. Episterol => 5-Dehydroepisterol. Episterol + 2 Ferrocytochrome b5 + Oxygen + 2 H+ <=> 5-Dehydroepisterol + 2 Ferricytochrome b5 + 2 H2O (R07491, EC 1.14.19.20). Catalysed by Delta7-sterol 5-desaturase: KNAG0L00320 (KNAG_0L00320).
16. 5-Dehydroepisterol => Ergosta-5,7,22,24(28)-tetraen-3beta-ol. 5-Dehydroepisterol + NADPH + H+ + Oxygen <=> Ergosta-5,7,22,24(28)-tetraen-3beta-ol + NADP+ + 2 H2O (R07506, EC 1.14.19.41). Catalysed by sterol 22-desaturase: KNAG0M02100 (KNAG_0M02100).
17. Ergosta-5,7,22,24(28)-tetraen-3beta-ol => Ergosterol. Ergosterol + NADP+ <=> Ergosta-5,7,22,24(28)-tetraen-3beta-ol + NADPH + H+ (R05641, EC 1.3.1.71). Catalysed by Delta24(24(1))-sterol reductase: KNAG0D03530 (KNAG_0D03530).
18. Ergosterol => Vitamin D2. Ergosterol + hn <=> Vitamin D2 (R03677). Non-enzymatic.

Further reactions:
  Cycloartenol => 24-Methylidenecycloartanol. Cycloartenol + S-Adenosyl-L-methionine <=> 24-Methylidenecycloartanol + S-Adenosyl-L-homocysteine (R07481, EC 2.1.1.41). Catalysed by sterol 24-C-methyltransferase: KNAG0B03670.
  Obtusifoliol => 4alpha-Methyl-5alpha-ergosta-8,14,24(28)-trien-3beta-ol. Obtusifoliol + 3 [Reduced NADPH---hemoprotein reductase] + 3 Oxygen <=> 4alpha-Methyl-5alpha-ergosta-8,14,24(28)-trien-3beta-ol + Formate + 3 [Oxidized NADPH---hemoprotein reductase] + 4 H2O (R05731, EC 1.14.14.154). Catalysed by sterol 14alpha-demethylase: KNAG0B03340.
  4alpha-Methyl-5alpha-ergosta-8,14,24(28)-trien-3beta-ol => 4alpha-Methylfecosterol. 4alpha-Methyl-5alpha-ergosta-8,14,24(28)-trien-3beta-ol + NADPH + H+ <=> 4alpha-Methylfecosterol + NADP+ (R07483, EC 1.3.1.70). Catalysed by Delta14-sterol reductase: KNAG0K02230.
  Delta7-Avenasterol => 5-Dehydroavenasterol. Delta7-Avenasterol + 2 Ferrocytochrome b5 + Oxygen + 2 H+ <=> 5-Dehydroavenasterol + 2 Ferricytochrome b5 + 2 H2O (R07486, EC 1.14.19.20). Catalysed by Delta7-sterol 5-desaturase: KNAG0L00320.
  Lathosterol => 7-Dehydrocholesterol. Lathosterol + 2 Ferrocytochrome b5 + Oxygen + 2 H+ <=> 7-Dehydrocholesterol + 2 Ferricytochrome b5 + 2 H2O (R07215, EC 1.14.19.20). Catalysed by Delta7-sterol 5-desaturase: KNAG0L00320.
  Episterol => 5,7,24(28)-Ergostatrienol. Episterol + 2 Ferrocytochrome b5 + Oxygen + 2 H+ <=> 5,7,24(28)-Ergostatrienol + 2 Ferricytochrome b5 + 2 H2O (R07505). Catalysed by Delta7-sterol 5-desaturase: KNAG0L00320.
  Lanosterol => 4,4-Dimethyl-5alpha-cholesta-8,14,24-trien-3beta-ol. Lanosterol + 6 Reduced ferredoxin + 6 H+ + 3 Oxygen <=> 4,4-Dimethyl-5alpha-cholesta-8,14,24-trien-3beta-ol + Formate + 6 Oxidized ferredoxin + 4 H2O (R12323, EC 1.14.15.36). Catalysed by sterol 14alpha-demethylase: KNAG0B03340.
  Cholesterol <=> Cholesterol ester. Acyl-CoA + Cholesterol <=> CoA + Cholesterol ester (R01461, EC 2.3.1.26). Catalysed by sterol O-acyltransferase: KNAG0D00500 (KNAG_0D00500), KNAG0I02600 (KNAG_0I02600).
  Cholesterol ester => Cholesterol. Cholesterol ester + H2O <=> Cholesterol + Fatty acid (R01462, EC 3.1.1.13). Catalysed by lysosomal acid lipase/cholesteryl ester hydrolase: KNAG0A06130 (KNAG_0A06130); TAG lipase / steryl ester hydrolase / phospholipase A2 / LPA acyltransferase: KNAG0C06530 (KNAG_0C06530), KNAG0L02020 (KNAG_0L02020).

Modules complete in this genome:
  Ergocalciferol biosynthesis, FPP => ergosterol/ergocalciferol (M00102)
